Folate biosynthesis - Paraprevotella clara
KEGG pathway pclr00790
Organism: Paraprevotella clara (Prokaryotes > Bacteria > Bacteroidota > Paraprevotella)
Projected from a reference pathway through KEGG orthologs, so not all of it need apply to this organism.
Class: Metabolism > Metabolism of cofactors and vitamins

Tetrahydrofolate biosynthesis, GTP => THF (module M00126, complete in this genome)
1. GTP => Formamidopyrimidine nucleoside triphosphate. GTP + H2O <=> Formamidopyrimidine nucleoside triphosphate (R00428, EC 3.5.4.16). Catalysed by GTP cyclohydrolase IA: folE (PC1C4_01260).
2. Formamidopyrimidine nucleoside triphosphate => 2,5-Diaminopyrimidine nucleoside triphosphate. Formamidopyrimidine nucleoside triphosphate + H2O <=> 2,5-Diaminopyrimidine nucleoside triphosphate + Formate (R05046, EC 3.5.4.16). Catalysed by GTP cyclohydrolase IA: folE.
3. 2,5-Diaminopyrimidine nucleoside triphosphate <=> 2,5-Diamino-6-(5'-triphosphoryl-3',4'-trihydroxy-2'-oxopentyl)-amino-4-oxopyrimidine (R05048, EC 3.5.4.16). Catalysed by GTP cyclohydrolase IA: folE.
4. 2,5-Diamino-6-(5'-triphosphoryl-3',4'-trihydroxy-2'-oxopentyl)-amino-4-oxopyrimidine => 7,8-Dihydroneopterin 3'-triphosphate. 7,8-Dihydroneopterin 3'-triphosphate + H2O <=> 2,5-Diamino-6-(5'-triphosphoryl-3',4'-trihydroxy-2'-oxopentyl)-amino-4-oxopyrimidine (R04639, EC 3.5.4.16). Catalysed by GTP cyclohydrolase IA: folE.
5. 7,8-Dihydroneopterin 3'-triphosphate => Dihydroneopterin phosphate. Reaction R04638. No gene is listed for this step.
6. Dihydroneopterin phosphate => 7,8-Dihydroneopterin. Reaction R04621. No gene is listed for this step.
  Alternative to steps 5-6: 7,8-Dihydroneopterin 3'-triphosphate => 7,8-Dihydroneopterin. 7,8-Dihydroneopterin 3'-triphosphate + 3 H2O <=> 7,8-Dihydroneopterin + 3 Orthophosphate (R04620, EC 3.1.3.1). Catalysed by alkaline phosphatase: PC1C4_08640.
7. 7,8-Dihydroneopterin => 6-(Hydroxymethyl)-7,8-dihydropterin. 7,8-Dihydroneopterin <=> Glycolaldehyde + 6-(Hydroxymethyl)-7,8-dihydropterin (R03504, EC 4.1.2.25). Catalysed by 7,8-dihydroneopterin aldolase/epimerase/oxygenase: PC1C4_00050.
8. 6-(Hydroxymethyl)-7,8-dihydropterin => 6-Hydroxymethyl-7,8-dihydropterin diphosphate. ATP + 6-(Hydroxymethyl)-7,8-dihydropterin <=> AMP + 6-Hydroxymethyl-7,8-dihydropterin diphosphate (R03503, EC 2.7.6.3). Catalysed by 2-amino-4-hydroxy-6-hydroxymethyldihydropteridine diphosphokinase: PC1C4_06490, PC1C4_21820.
9. From the product of step 7: 6-(Hydroxymethyl)-7,8-dihydropterin => Dihydropteroate. 6-(Hydroxymethyl)-7,8-dihydropterin + 4-Aminobenzoate <=> Dihydropteroate + H2O (R03066, EC 2.5.1.15). Catalysed by dihydropteroate synthase: PC1C4_12550.
10. From the product of step 8: 6-Hydroxymethyl-7,8-dihydropterin diphosphate => Dihydropteroate. 6-Hydroxymethyl-7,8-dihydropterin diphosphate + 4-Aminobenzoate <=> Diphosphate + Dihydropteroate (R03067, EC 2.5.1.15). Catalysed by dihydropteroate synthase: PC1C4_12550.
11. Dihydropteroate => Dihydrofolate. ATP + Dihydropteroate + L-Glutamate <=> ADP + Orthophosphate + Dihydrofolate (R02237, EC 6.3.2.12, 6.3.2.17). Catalysed by dihydrofolate synthase / folylpolyglutamate synthase: PC1C4_19970.
12. Dihydrofolate <=> Tetrahydrofolate. Tetrahydrofolate + NAD+ <=> Dihydrofolate + NADH + H+ (R00936, EC 1.5.1.3). Catalysed by dihydrofolate reductase: PC1C4_11010. Alternatively: Tetrahydrofolate + NADP+ <=> Dihydrofolate + NADPH + H+ (R00939, EC 1.5.1.3). Catalysed by dihydrofolate reductase: PC1C4_11010.

PreQ1 biosynthesis, GTP => 7-Aminomethyl-7-deazaguanine (module M00988, partly present)
1. GTP => Formamidopyrimidine nucleoside triphosphate. Reaction R00428 (folE), as in step 1 of module M00126.
2. Formamidopyrimidine nucleoside triphosphate => 2,5-Diaminopyrimidine nucleoside triphosphate. Reaction R05046 (folE), as in step 2 of module M00126.
3. 2,5-Diaminopyrimidine nucleoside triphosphate => 2,5-Diamino-6-(5'-triphosphoryl-3',4'-trihydroxy-2'-oxopentyl)-amino-4-oxopyrimidine. Reaction R05048 (folE), as in step 3 of module M00126.
4. 2,5-Diamino-6-(5'-triphosphoryl-3',4'-trihydroxy-2'-oxopentyl)-amino-4-oxopyrimidine => 7,8-Dihydroneopterin 3'-triphosphate. Reaction R04639 (folE), as in step 4 of module M00126.
5. 7,8-Dihydroneopterin 3'-triphosphate => 6-Carboxy-5,6,7,8-tetrahydropterin. Reaction R09959. No gene is listed for this step.
6. 6-Carboxy-5,6,7,8-tetrahydropterin => 7-Carboxy-7-carbaguanine. Reaction R10002. No gene is listed for this step.
7. 7-Carboxy-7-carbaguanine => 7-Cyano-7-carbaguanine. 2 ATP + Ammonia + 7-Carboxy-7-carbaguanine <=> 2 AMP + 2 Diphosphate + 7-Cyano-7-carbaguanine (R09978, EC 6.3.4.20). Catalysed by 7-cyano-7-deazaguanine synthase: queC (PC1C4_15370).
8. 7-Cyano-7-carbaguanine => 7-Aminomethyl-7-carbaguanine. 7-Aminomethyl-7-carbaguanine + 2 NADP+ <=> 7-Cyano-7-carbaguanine + 2 NADPH + 2 H+ (R07605, EC 1.7.1.13). Catalysed by 7-cyano-7-deazaguanine reductase: queF (PC1C4_15380).

Further reactions
  GTP => 2,5-Diamino-6-(5-phospho-D-ribosylamino)pyrimidin-4(3H)-one. GTP + 4 H2O <=> Formate + 2,5-Diamino-6-(5-phospho-D-ribosylamino)pyrimidin-4(3H)-one + 2 Orthophosphate (R00425, EC 3.5.4.25). Catalysed by 3,4-dihydroxy 2-butanone 4-phosphate synthase / GTP cyclohydrolase II: ribBA (PC1C4_09700).
  7,8-Dihydroneopterin => 7,8-Dihydroxanthopterin. 7,8-Dihydroneopterin + Oxygen <=> 7,8-Dihydroxanthopterin + Formate + Glycolaldehyde (R11037, EC 1.13.11.81). Catalysed by 7,8-dihydroneopterin aldolase/epimerase/oxygenase: PC1C4_00050.
  7,8-Dihydroneopterin <=> 7,8-Dihydromonapterin (R11073, EC 5.1.99.8). Catalysed by 7,8-dihydroneopterin aldolase/epimerase/oxygenase: PC1C4_00050.
  Dihydrofolate <=> Folate. Dihydrofolate + NAD+ <=> Folate + NADH + H+ (R02235, EC 1.5.1.3). Catalysed by dihydrofolate reductase: PC1C4_11010.
  Folate => Tetrahydrofolate. Tetrahydrofolate + 2 NAD+ <=> Folate + 2 NADH + 2 H+ (R00937, EC 1.5.1.3). Catalysed by dihydrofolate reductase: PC1C4_11010.
  Tetrahydrofolate <=> THF-L-glutamate. ATP + Tetrahydrofolate + L-Glutamate <=> ADP + Orthophosphate + THF-L-glutamate (R00942, EC 6.3.2.17). Catalysed by dihydrofolate synthase / folylpolyglutamate synthase: PC1C4_19970.
  Folate => Tetrahydrofolate. Tetrahydrofolate + 2 NADP+ <=> Folate + 2 NADPH + 2 H+ (R00940, EC 1.5.1.3). Catalysed by dihydrofolate reductase: PC1C4_11010.
  Dihydrofolate <=> Folate. Dihydrofolate + NADP+ <=> Folate + NADPH + H+ (R02236, EC 1.5.1.3). Catalysed by dihydrofolate reductase: PC1C4_11010.
  7,8-Dihydrobiopterin => Tetrahydrobiopterin. Tetrahydrobiopterin + NADP+ <=> 7,8-Dihydrobiopterin + NADPH + H+ (R11765, EC 1.5.1.3). Catalysed by dihydrofolate reductase: PC1C4_11010.
  THF-polyglutamate <=> THF-polyglutamate. ATP + THF-polyglutamate(n) + L-Glutamate <=> ADP + Orthophosphate + THF-polyglutamate(n+1) (R04241, EC 6.3.2.17). Catalysed by dihydrofolate synthase / folylpolyglutamate synthase: PC1C4_19970.

Modules complete in this genome
  Tetrahydrofolate biosynthesis, GTP => THF (M00126)
